Mitochondrial complex IV assembly
Mus musculus pathway, WikiPathways WP4922
This pathway was inferred from Homo sapiens pathway WP4922.gpml (WP4922_r117792) with a 92.0% conversion rate.
Classified as: electron transport chain pathway; oxidative phosphorylation pathway

Complex IV or cytochrome c oxidase (COX) catalyses the oxidation of cytochrome c and the reduction of oxygen to water, coupled to proton translocation. Mammalian cIV contains 13 subunits. MT-CO1 is the largest catalytic subunit. MT-CO2 is the second core subunit. MT-CO3, the third core subunit has no direct catalytic role. The supernumerary subunits do not seem to have a catalytic role, but are thought to be important for the stabilization and regulation of the catalytic core. Complex IV is the only OXPHOS complex containing tissue-specific and developmentally regulated isoforms.

Interactions (the order is not curated; it follows the arrows of the diagram):
1. Copper binds (Surf1, Smim20, Cmc1, Coa3, Cox14, mt-Co1 (COX1), Taco1) (this step catalyses (Cox19, Cox11); this step catalyses Cox17)
2. Taco1 binds (Coa3, Cox14, mt-Co1 (COX1), Taco1)
3. (Coa3, Cox14, mt-Co1 (COX1), Taco1) binds (Cmc1, Coa3, Cox14, mt-Co1 (COX1), Taco1) (bound by Cmc1)
4. (Cmc1, Coa3, Cox14, mt-Co1 (COX1), Taco1) binds (Surf1, Smim20, Cmc1, Coa3, Cox14, mt-Co1 (COX1), Taco1) + Cmc1
5. Heme B => Heme O (this step catalyses Cox10)
6. Heme O => Heme A (this step catalyses Cox15)
7. Heme A binds (Surf1, Smim20, Cmc1, Coa3, Cox14, mt-Co1 (COX1), Taco1)
8. (Higd1a, Cox5a, Cox4i1) binds (Surf1, Smim20, Cmc1, Coa3, Cox14, mt-Co1 (COX1), Taco1, Cox16, Coa6, SCO2, Tmem177, mt-Co2 (COX2), Cox20, Cox6c, Cox5b-ps, COX7B, Cox8a, Cox7c, Pet100, Pet117, Pnkd) (bound by (Cox16, Coa6, SCO2, Tmem177, mt-Co2 (COX2), Cox20, Cox6c, Cox5b-ps, COX7B, Cox8a, Cox7c), (Surf1, Smim20, Cmc1, Coa3, Cox14, mt-Co1 (COX1), Taco1), (Pet100, Pet117, Pnkd))
9. (Surf1, Smim20, Cmc1, Coa3, Cox14, mt-Co1 (COX1), Taco1, Cox16, Coa6, SCO2, Tmem177, mt-Co2 (COX2), Cox20, Cox6c, Cox5b-ps, COX7B, Cox8a, Cox7c, Pet100, Pet117, Pnkd) binds (Surf1, Smim20, Cmc1, Coa3, Cox14, mt-Co1 (COX1), Taco1, Cox16, Coa6, SCO2, Tmem177, mt-Co2 (COX2), Cox20, Cox6c, Cox5b-ps, COX7B, Cox8a, Cox7c, Pet100, Pet117, Pnkd, Cox6b1, Cox7a2, Cox6a1, mt-Co3 (COX3)) (bound by (Cox6b1, Cox7a2, Cox6a1, mt-Co3 (COX3)))
10. (Surf1, Smim20, Cmc1, Coa3, Cox14, mt-Co1 (COX1), Taco1, Cox16, Coa6, SCO2, Tmem177, mt-Co2 (COX2), Cox20, Cox6c, Cox5b-ps, COX7B, Cox8a, Cox7c, Pet100, Pet117, Pnkd, Cox6b1, Cox7a2, Cox6a1, mt-Co3 (COX3)) binds Surf1:Smim20:Cmc1:Coa3:Cox14:mt-Co1 (COX1):Taco1:Cox16:Coa6:SCO2:Tmem177:mt-Co2 (COX2):Cox20:Cox6c:Cox5b-ps:COX7B:Cox8a:Cox7c:Pet100:Pet117:Pnkd:Cox6b1:Cox7a2:Cox6a1:mt-Co3 (COX3):Ndufa4 (Coxfa4) complex (bound by Ndufa4 (Coxfa4))
11. Copper binds (Cox16, Coa6, SCO2, Tmem177, mt-Co2 (COX2), Cox20) (this step catalyses Cox17)
12. (Cox16, Coa6, SCO2, Tmem177, mt-Co2 (COX2), Cox20) binds (Cox16, Coa6, SCO2, Tmem177, mt-Co2 (COX2), Cox20, Cox6c, Cox5b-ps, COX7B, Cox8a, Cox7c) (bound by (Cox6c, Cox5b-ps, COX7B, Cox8a, Cox7c))
13. (mt-Co2 (COX2), Cox18, Cox20) binds (Cox16, Coa6, SCO2, Tmem177, mt-Co2 (COX2), Cox20) + Cox18

Genes and proteins (35): Pet100, Cox6c, Cox5b-ps, Higd1a, COX2, Cmc1, Surf1, Cox7b, Cox6b1, Cox16, Smim20, Cox7a2, Coa3, Cox19, Coa6, Cox18, Cox6a1, Sco2, Cox15, Pet117, Cox11, Taco1, Cox5a, Cox8a, Cox7c, Coxfa4, Tmem177, Cox14, COX1, Cox17, COX3, Cox4i1, Cox10, Cox20, Pnkd

Metabolites: Copper, Heme O, Heme A, Heme B

Diagram labels: MT-CO1 module 'MITRAC'; Complex IV; MT-CO2 module; MT-CO3 module
References:
- Signes A et al. (2018) Assembly of mammalian oxidative phosphorylation complexes I-V and supercomplexes. Essays Biochem. PMID 30030361